One subsystem of AGORA2 Granulicatella adiacens ATCC 49175, a genome-scale metabolic model of Granulicatella adiacens ATCC 49175, version 2.01: 5 reactions and 3 genes.
Reactions are grouped by the subsystem they have in other AGORA2 strains.

1. 1-deoxy-D-xylulose reductoisomerase, EC 1.1.1.267
   1-deoxy-D-xylulose 5-phosphate + H+ + NADPH => 2-C-methyl-D-erythritol 4-phosphate + NADP+  (cytoplasm)

2. 2-C-methyl-D-erythritol 4-phosphate cytidylyltransferase, EC 2.7.7.60
   2-C-methyl-D-erythritol 4-phosphate + CTP + H+ => 4-(cytidine 5-diphospho)-2-C-methyl-D-erythritol + Diphosphate  (cytoplasm)
   Genes: g.2710.peg.24

3. geranylgeranyltranstransferase, EC 2.5.1.81
   2-trans,6-trans,10-trans-geranylgeranyl diphosphate(3-) + Isopentenyl diphosphate => all-trans-Pentaprenyl diphosphate + Diphosphate  (cytoplasm)
   Genes: g.2710.peg.1071 or g.2710.peg.1782

4. trans-pentaprenyltranstransferase, EC 2.5.1.90
   Isopentenyl diphosphate + all-trans-Pentaprenyl diphosphate => all-trans-Hexaprenyl diphosphate + Diphosphate  (cytoplasm)
   Genes: g.2710.peg.1071 or g.2710.peg.1782

5. trans-hexaprenyltranstransferase, EC 2.5.1.30
   all-trans-Hexaprenyl diphosphate + Isopentenyl diphosphate => all-trans-Heptaprenyl diphosphate + Diphosphate  (cytoplasm)
   Genes: g.2710.peg.1782 and g.2710.peg.1071

Genes: g.2710.peg.1071, g.2710.peg.1782, g.2710.peg.24

Subsystem: Terpenoid backbone biosynthesis